9913 (GEMsforTrophicLevels): Fatty acid oxidation (part 3 of 3)
Organism: Bos taurus
496 reactions and 73 genes.

336. 2,4-Dienoyl Coenzyme A Reductase (NADPH) (RE3001M), EC 1.3.1.34
   H+ + NADPH + Trans-2-Cis,Cis-4,8-Tetradecatrienoyl Coenzyme A <-> NADP+ + Trans-3-Cis-8-Tetradecadienoyl Coenzyme A  (mitochondria)
   Genes: DECR1
   Evidence: PMID 10407780, 7775433

337. Dodecenoyl Coenzyme A Isomerase (RE3003M), EC 5.3.3.8
   Trans-2-Cis-8-Tetradecadienoyl Coenzyme A <-> Trans-3-Cis-8-Tetradecadienoyl Coenzyme A  (mitochondria)
   Genes: ECI1 or ECI2 or EHHADH
   Evidence: PMID 10407780, 7775433

338. Enoyl Coenzyme A Hydratase (RE3004M), EC 4.2.1.17
   H2O + Trans-2-Cis-8-Tetradecadienoyl Coenzyme A <-> (3S)-3-Hydroxy-Cis-8-Tetradecenoyl Coenzyme A  (mitochondria)
   Genes: HADHB or HADHA or ENSBTAG00000017710 or EHHADH
   Evidence: PMID 10407780, 7775433

339. 3-Hydroxyacyl Coenzyme A Dehydrogenase (RE3005M), EC 1.1.1.35
   NAD+ + (3S)-3-Hydroxy-Cis-8-Tetradecenoyl Coenzyme A <-> H+ + NADH + 3-Oxo-Cis-8-Tetradecenoyl Coenzyme A  (mitochondria)
   Genes: HADH or HSD17B4 or HSD17B10 or EHHADH or ENSBTAG00000039406
   Evidence: PMID 10407780, 7775433

340. Phytanate- Coenzyme A Ligase (RE3075C), EC 6.2.1.24
   ATP + CoA + phytanic acid <-> AMP + PPi + 3(S)-Phytanoyl Coenzyme A  (cytosol)
   Evidence: PMID 11356164

341. Phytanate- Coenzyme A Ligase (RE3075X), EC 6.2.1.24
   ATP + CoA + phytanic acid <-> AMP + PPi + 3(S)-Phytanoyl Coenzyme A  (peroxisome)
   Genes: SLC27A2
   Evidence: PMID 11356164

342. Phytanoyl Coenzyme A Dioxygenase (RE3066X), EC 1.14.11.18
   AKG + O2 + 3(S)-Phytanoyl Coenzyme A -> CO2 + succinate + 3(S)-2-Hydroxyphytanoyl Coenzyme A  (peroxisome)
   Genes: PHYH or ENSBTAG00000047869
   Evidence: PMID 8954107

343. RE3072X, EC 1.2.1.3
   3(S)-2-Hydroxyphytanoyl Coenzyme A <-> 2(S)-pristanal + formyl-CoA  (peroxisome)
   Genes: HACL1
   Evidence: PMID 10468558

344. Long-Chain-Aldehyde Dehydrogenase (RE3073X), EC 1.2.1.48
   2(S)-pristanal + H2O + NAD+ <-> 2 H+ + NADH + pristanic acid  (peroxisome)
   Evidence: PMID 11356164, 9662422

345. Long-Chain-Fatty-Acid- Coenzyme A Ligase (RE3074X), EC 6.2.1.3
   ATP + CoA + pristanic acid <-> (2S)-pristanoyl-CoA + AMP + PPi  (peroxisome)
   Genes: SLC27A2 or ACSL1 or ACSL5 or ACSL3 or ACSL4 or ACSL6
   Evidence: PMID 11060359, 11356164

346. Fatty Acid Activation (C15), Peroxisomal (FAOXC15ATPx)
   ATP + CoA + pristanic acid -> AMP + PPi + Pristanoyl Coenzyme A  (peroxisome)
   Genes: SLC27A2
   Evidence: PMID 11591435, 10198260

347. Peroxisomal Lumped Long Chain Fatty Acid Oxidation (PEROXx), EC 3.1.4.17
   3 CoA + 3 H2O + 3 NAD+ + 2 O2 + Pristanoyl Coenzyme A -> acetyl-CoA + 5 H+ + 2 H2O2 + 3 NADH + 2 propanoyl-CoA + 4,8-Dimethylnonanoyl Coenzyme A  (peroxisome)
   Genes: ACOX3 and HSD17B4 and ACAA1 and EHHADH
   Evidence: PMID 11591435, 12814641, 15599942, 1679347, 7487879, 8188243

348. Carnitine Dimethyl Nonanoyl Transferase, Revsible, Peroxisomal (CSNAT2x), EC 2.3.1.7
   L-carnitine + 4,8-Dimethylnonanoyl Coenzyme A <-> CoA + 4,8-dimethylnonanoylcarnitine  (peroxisome)
   Genes: CRAT or CROT
   Evidence: PMID 15464416, 7829107

349. Peroxisomal Acyl Coenzyme A Thioesterase (PTE3x)
   H2O + Pristanoyl Coenzyme A -> CoA + H+ + pristanic acid  (peroxisome)
   Genes: ENSBTAG00000009788 or ACOT2
   Evidence: PMID 10944470

350. Fatty Acid Beta Oxidation (C15Br->C13Br), Peroxisomal (FAOXC15BRC13BRx)
   CoA + H2O + NAD+ + O2 + Pristanoyl Coenzyme A -> 4,8,12-trimethyltridecanoyl-CoA + H+ + H2O2 + NADH + propanoyl-CoA  (peroxisome)
   Genes: ACOX3 and HSD17B4 and ACAA1 and EHHADH
   Evidence: PMID 11591435

351. Fatty Acid Beta Oxidation (C13Br->C11Br), Peroxisomal (FAOXC13BRC11BRx)
   4,8,12-trimethyltridecanoyl-CoA + CoA + H2O + NAD+ + O2 -> acetyl-CoA + H+ + H2O2 + NADH + 2,6,10-Trimethyl Undecanoyl Coenzyme A  (peroxisome)
   Genes: ACOX3 and HSD17B4 and ACAA1 and EHHADH
   Evidence: PMID 11591435

352. Fatty Acid Beta Oxidation (C11Br->C9Br), Peroxisomal (FAOXC11BRC9BRx)
   CoA + H2O + NAD+ + O2 + 2,6,10-Trimethyl Undecanoyl Coenzyme A -> H+ + H2O2 + NADH + propanoyl-CoA + 4,8-Dimethylnonanoyl Coenzyme A  (peroxisome)
   Genes: ACOX3 and HSD17B4 and ACAA1 and EHHADH
   Evidence: PMID 11591435

353. RE3110R, EC 3.3.2.9
   (6Z,9Z,12Z,15Z)-octadecatetraenoyl-CoA + H+ + malonyl-CoA -> CO2 + CoA + 3-keto-eicosa-8,11,14,17-all-cis-tetraenoyl-CoA  (endoplasmic reticulum)
   Genes: ELOVL2 or ELOVL5 or ELOVL6
   Evidence: PMID 10970790

354. RE3120R, EC 1.2.1.48
   (5Z,8Z,11Z,14Z,17Z)-eicosapentaenoyl-CoA + H+ + malonyl-CoA -> CO2 + CoA + 3-oxo-docosa-7,10,13,16,19-all-cis-pentaenoyl-CoA  (endoplasmic reticulum)
   Genes: ELOVL2 or ELOVL5 or ELOVL6
   Evidence: PMID 10970790

355. RE3124R, EC 1.1.1.35
   (7Z,10Z,13Z,16Z,19Z)-docosapentaenoyl-CoA + H+ + malonyl-CoA -> CO2 + CoA + 3-oxo-all-cis-6,9,12,15,18-tetracosapentaenoyl-CoA  (endoplasmic reticulum)
   Genes: ELOVL2 or ELOVL5 or ELOVL6
   Evidence: PMID 10970790

356. RE3147C
   (4Z,7Z,10Z,13Z,16Z,19Z)-docosahexaenoyl-CoA + 3 H+ + NADPH <-> (7Z,10Z,13Z,16Z)-docosatetraenoyl-CoA + NADP+  (cytosol)
   Evidence: PMID 10970790

357. RE3148C
   (7Z,10Z,13Z,16Z)-docosatetraenoyl-CoA + malonyl-CoA -> 3-oxo-tetracosa-9,12,15,18,21-all-cis-pentaenoyl-CoA + CO2 + CoA + H+  (cytosol)
   Genes: ELOVL2 or ELOVL5 or ELOVL6 or ELOVL4
   Evidence: PMID 10970790

358. RE3148R, EC 1.1.1.50
   (7Z,10Z,13Z,16Z)-docosatetraenoyl-CoA + malonyl-CoA -> CO2 + CoA + H+ + 3-oxo-all-cis-6,9,12,15,18-tetracosapentaenoyl-CoA  (endoplasmic reticulum)
   Genes: ELOVL2 or ELOVL5 or ELOVL6
   Evidence: PMID 10970790

359. RE3150 (RE3150C)
   2-trans-9,12,15,18-all-cis-tetracosapentaenoyl-CoA + H+ + NADPH <-> NADP+ + Tetracosa-9,12,15,18-All-Cis-Tetraenoyl Coenzyme A  (cytosol)
   Evidence: PMID 10970790

360. RE3151R, EC 1.1.1.145
   arachidonyl-CoA + H+ + malonyl-CoA -> CO2 + CoA + 3-oxo-docosa-7,10,13,16-all-cis-tetraenoyl-CoA  (endoplasmic reticulum)
   Genes: ELOVL2 or ELOVL5 or ELOVL6
   Evidence: PMID 10970790

361. RE3161R
   H+ + linoleoyl-CoA + malonyl-CoA -> CO2 + CoA + 3-oxoeicosa-cis,cis-11,14-dienoyl-CoA  (endoplasmic reticulum)
   Genes: ELOVL2 or ELOVL5 or ELOVL6
   Evidence: PMID 10970790

362. RE3165R
   dihomo-gamma-linolenoyl-CoA + H+ + malonyl-CoA -> CO2 + CoA + 3-oxo-docosa-cis,cis,cis-10,13,16-trienoyl-CoA  (endoplasmic reticulum)
   Genes: ELOVL2 or ELOVL5 or ELOVL6
   Evidence: PMID 10970790

363. RE3170R
   (8Z,11Z,14Z,17Z)-eicosatetraenoyl-CoA + H+ + malonyl-CoA -> CO2 + CoA + 3-oxo-docosa-10,13,16,19-all-cis-tetraenoyl-CoA  (endoplasmic reticulum)
   Genes: ELOVL2 or ELOVL5 or ELOVL6
   Evidence: PMID 10970790

364. RE3174R
   10,13,16,19-docosatetraenoyl-CoA + H+ + malonyl-CoA -> CO2 + CoA + 3-oxo-tetracosa-12,15,18,21-all-cis-tetraenoyl-CoA  (endoplasmic reticulum)
   Genes: ELOVL2 or ELOVL5 or ELOVL6
   Evidence: PMID 10970790

365. Enoyl Coenzyme A Hydratase (RE3248M), EC 4.2.1.17
   3alpha,7alpha,12alpha-trihydroxy-5beta-cholest-24-enoyl-CoA + H2O <-> 24(R),25(R)-Varanoyl Coenzyme A  (mitochondria)
   Genes: HADHB or HADHA or ENSBTAG00000017710 or EHHADH
   Evidence: PMID 10709654

366. 3-Hydroxyacyl Coenzyme A Dehydrogenase (RE3250M), EC 1.1.1.35
   NAD+ + 24(R),25(R)-Varanoyl Coenzyme A <-> H+ + NADH + 24-Oxo-25(R)-Trihydroxycoprostanoyl Coenzyme A  (mitochondria)
   Genes: HADH or HSD17B4 or HSD17B10 or EHHADH or ENSBTAG00000039406
   Evidence: PMID 10709654

367. Enoyl Coenzyme A Hydratase (RE3248X), EC 4.2.1.17
   3alpha,7alpha,12alpha-trihydroxy-5beta-cholest-24-enoyl-CoA + H2O <-> 24(R),25(R)-Varanoyl Coenzyme A  (peroxisome)
   Genes: EHHADH
   Evidence: PMID 10709654

368. 3-Hydroxyacyl Coenzyme A Dehydrogenase (RE3250X), EC 1.1.1.35
   NAD+ + 24(R),25(R)-Varanoyl Coenzyme A <-> H+ + NADH + 24-Oxo-25(R)-Trihydroxycoprostanoyl Coenzyme A  (peroxisome)
   Genes: HSD17B4 or EHHADH
   Evidence: PMID 10709654

369. 3-Hydroxyacyl Coenzyme A Dehydrogenase (RE3250C), EC 1.1.1.35
   NAD+ + 24(R),25(R)-Varanoyl Coenzyme A <-> H+ + NADH + 24-Oxo-25(R)-Trihydroxycoprostanoyl Coenzyme A  (cytosol)
   Evidence: PMID 10709654

370. Acyl Coenzyme A Oxidase (RE3624X), EC 1.3.3.6
   O2 + Cis-6-Dodecenoyl Coenzyme A -> H2O2 + trans,cis-lauro-2,6-dienoyl-CoA  (peroxisome)
   Genes: ACOX2 or ACOX3 or ACOX1
   Evidence: PMID 11356164, 7775433

371. 3-Hydroxyacyl Coenzyme A Dehydrogenase (RE3627C), EC 1.1.1.35
   H+ + NADPH + 2-trans-4-cis-decadienoyl-CoA <-> NADP+ + trans-3-decenoyl-CoA  (cytosol)
   Genes: HSD17B10
   Evidence: PMID 11356164, 7775433

372. Transport of 2-Methylcrotonoyl Coenzyme A into Cytosol (2MB2COAc)
   tiglyl-CoA [mitochondria] <-> tiglyl-CoA [cytosol]
   Genes: DBI
   Evidence: PMID 20511713, 11859412, 16908521, 8001684

373. Transport of (R)-3-Hydroxybutanoyl Coenzyme A into Cytosol (3HBCOARc)
   (R)-3-hydroxybutanoyl-CoA [mitochondria] <-> (R)-3-hydroxybutanoyl-CoA [cytosol]
   Genes: DBI
   Evidence: PMID 20511713, 11859412, 16908521, 8001684

374. Transport of Butyryl Carnitine into the Extra Cellular Space (C4CRNe), EC 1.1.1.62
   O-butanoylcarnitine [cytosol] -> O-butanoylcarnitine [extracellular]

375. Transport of Octanoyl Carnitine into the Extra Cellular Space (C8CRNe)
   L-octanoylcarnitine [cytosol] -> L-octanoylcarnitine [extracellular]

376. Transport of Decanoate (N-C10:0) into the E.R. by Diffusion (DCATDr)
   decanoic acid [cytosol] <-> decanoic acid [endoplasmic reticulum]

377. Fatty Acid Omega Oxidation (Mc10->W-Ohmc10), Endoplasmatic Reticulum (FAOXMC10OHMC10r)
   H+ + NADPH + O2 + decanoic acid -> H2O + NADP+ + W-Hydroxydecanoicacid  (endoplasmic reticulum)
   Genes: LOC507016 or ENSBTAG00000038549 or ENSBTAG00000039319 or LOC100295883

378. Transport of W-Hydroxydecanoic Acid by Diffusion (OMHDEACIDTD)
   W-Hydroxydecanoicacid [endoplasmic reticulum] <-> W-Hydroxydecanoicacid [cytosol]
   Evidence: PMID 10331655, 11478366

379. Fatty Acid Omega Oxidation (W-Ohmc10->Dc10) (FAOXOHMC10DC10c)
   H2O + 2 NAD+ + W-Hydroxydecanoicacid -> 3 H+ + 2 NADH + Sebacicacid  (cytosol)
   Genes: ADH5 and ALDH3A2

380. Activation of Sebacic Acidd (SEBACACT)
   ATP + CoA + Sebacicacid -> AMP + PPi + Sebacoyl Coenzyme A  (cytosol)

381. Transport of Sebacic Acid into Cytosol (Diffusion) (SEBACIDtx)
   Sebacicacid [peroxisome] <-> Sebacicacid [cytosol]

382. Absorption Or Uptake of 13-Docosenoic Acid into Cells (DOCO13EFATP)
   ATP [cytosol] + cis-erucic acid [extracellular] + CoA [cytosol] -> AMP [cytosol] + PPi [cytosol] + 13-Docosenoyl Coenzyme A [cytosol]
   Genes: SLC27A2 or SLC27A6 or SLC27A5 or SLC27A4 or SLC27A1 or SLC27A3
   Evidence: PMID 16868315, 17901542, 17495600

383. Transport of Docosanoic Acid by Diffusion (DOCOSACTDr)
   behenic acid [cytosol] <-> behenic acid [endoplasmic reticulum]
   Evidence: PMID 10331655, 11478365

384. Fatty Acid Omega Oxidation by Hydroxylases (C22->C22Dc), Endoplasmatic Reticulum (FAOXC22C22DCHYr)
   behenic acid + 2 H+ + 3 NADPH + 3 O2 -> 4 H2O + 3 NADP+ + Docosanedioicacid  (endoplasmic reticulum)
   Genes: LOC507016 or ENSBTAG00000038549 or ENSBTAG00000039319 or LOC100295883
   Evidence: PMID 15716582, 19783438

385. Transport of Docosanedioic Acid by Diffusion (DOCOSADIACTD)
   Docosanedioicacid [endoplasmic reticulum] <-> Docosanedioicacid [cytosol]
   Evidence: PMID 10331655, 11478366

386. Excretion of Docosanedioic Acid (DOCOSDIACTD)
   Docosanedioicacid [cytosol] <-> Docosanedioicacid [extracellular]
   Evidence: PMID 15716582

387. Fatty Acid Omega Oxidation (C22->W-Ohc22), Endoplasmatic Reticulum (FAOXC22OHC22r)
   behenic acid + NADPH + O2 -> H2O + NADP+ + W-Hydroxydocosanoicacid  (endoplasmic reticulum)
   Genes: LOC507016 or ENSBTAG00000038549 or ENSBTAG00000039319 or LOC100295883
   Evidence: PMID 15716582, 19783438

388. Transport of W-Hydroxydocosanoic Acid by Diffusion (OMHDOCOSACTD)
   W-Hydroxydocosanoicacid [endoplasmic reticulum] <-> W-Hydroxydocosanoicacid [cytosol]
   Evidence: PMID 10331655, 11478366

389. Fatty Acid Omega Oxidation (W-Ohc22->C22Dc) (FAOXOHC22C22DCc)
   H2O + 2 NAD+ + W-Hydroxydocosanoicacid -> 2 H+ + 2 NADH + Docosanedioicacid  (cytosol)
   Genes: ADH5 and ALDH3A2
   Evidence: PMID 15716582

390. Fatty Acid Beta Oxidation (C10:1->C8:0), Peroxisomal (FAOXC101C8x)
   (2E)-decenoyl-CoA + CoA + H2O + NAD+ -> acetyl-CoA + H+ + NADH + octanoyl-CoA  (peroxisome)
   Genes: HSD17B4 and ACAA1 and EHHADH
   Evidence: PMID 20558530

391. Fatty Acid Beta Xoidation (C12:1->C10), Peroxisomal (FAOXC121C10x)
   (2E)-dodecenoyl-CoA + CoA + H2O + NAD+ -> acetyl-CoA + decanoyl-CoA + H+ + NADH  (peroxisome)
   Genes: HSD17B4 and ACAA1 and EHHADH
   Evidence: PMID 10709653, 11296696, 11330072, 16766224

392. Fatty Acid Alpha Oxidation (2-Hydroxyphytanoyl Coenzyme A) (NADP), Peroxisomal (FAOXC15NADPx)
   2-hydroxyphytanoyl-CoA + H2O + NADP+ -> formyl-CoA + 2 H+ + NADPH + pristanic acid  (peroxisome)
   Genes: HACL1 and ALDH3A2
   Evidence: PMID 11356164, 8144536

393. Fatty Acid Alpha Oxidation (2-Hydroxyphytanoyl Coenzyme A) (NAD), Peroxisomal (FAOXC15NADx)
   2-hydroxyphytanoyl-CoA + H2O + NAD+ -> formyl-CoA + 2 H+ + NADH + pristanic acid  (peroxisome)
   Genes: HACL1 and ALDH3A2
   Evidence: PMID 11591435

394. Fatty Acid Omega Oxidation (C16->W-Ohc16), Endoplasmatic Reticulum (FAOXC16OHC16r)
   H+ + NADPH + O2 + palmitate -> H2O + NADP+ + 16-hydroxyhexadecanoic acid  (endoplasmic reticulum)
   Genes: LOC507016 or ENSBTAG00000038549 or ENSBTAG00000039319 or LOC100295883
   Evidence: PMID 4703570, 9827430, 15060085

395. Transport of W-Hydroxypalmitic Acid by Diffusion (OMHPALTD)
   16-hydroxyhexadecanoic acid [endoplasmic reticulum] <-> 16-hydroxyhexadecanoic acid [cytosol]
   Evidence: PMID 10331655, 11478366

396. Fatty Acid Omega Oxidation (W-Ohc16->C16Dc) (FAOXOHC16C16DCc)
   16-hydroxyhexadecanoic acid + H2O + 2 NAD+ -> 3 H+ + 2 NADH + Hexadecanediocacid  (cytosol)
   Genes: ADH5 and ALDH3A2
   Evidence: PMID 15060085

397. Transport of Hexadecanedioc Acid by Diffusion (HEXDIACtr)
   Hexadecanediocacid [cytosol] <-> Hexadecanediocacid [endoplasmic reticulum]
   Evidence: PMID 10331655, 11478366

398. Fatty Acid Activation (C16Dc), Endoplasmatic Reticulum (FAOXC16DCr)
   ATP + CoA + Hexadecanediocacid -> AMP + PPi + Hexadecanedioyl Coenzyme A  (endoplasmic reticulum)
   Genes: ACSL5
   Evidence: PMID 15060085

399. Transport of Hexadecanedioyl Coa (HEXDICOAACBP)
   Hexadecanedioyl Coenzyme A [endoplasmic reticulum] <-> Hexadecanedioyl Coenzyme A [cytosol]
   Genes: DBI
   Evidence: PMID 20511713, 11859412, 16908521, 8001684

400. Transport of Hexadecanedioyl Coa (HEXDICOAACBPx)
   Hexadecanedioyl Coenzyme A [endoplasmic reticulum] -> Hexadecanedioyl Coenzyme A [peroxisome]
   Genes: DBI
   Evidence: PMID 20511713, 11859412, 16908521, 8001684

401. Fatty Acid Beta Oxidation (C16Dc->C14Dc), Peroxisomal (FAOXC16DCC14DCx)
   CoA + H2O + NAD+ + O2 + Hexadecanedioyl Coenzyme A -> acetyl-CoA + H+ + H2O2 + NADH + Tetradecanedioyl Coenzyme A  (peroxisome)
   Genes: HSD17B4 and ACAA1 and EHHADH and ACOX1
   Evidence: PMID 15060085, 9827430

402. Fatty Acid Beta Oxidation (C14Dc->C12Dc), Peroxisomal (FAOXC14DCC12DCx)
   CoA + H2O + NAD+ + O2 + Tetradecanedioyl Coenzyme A -> acetyl-CoA + H+ + H2O2 + NADH + Dodecanedioyl Coenzyme A  (peroxisome)
   Genes: HSD17B4 and ACAA1 and EHHADH and ACOX1
   Evidence: PMID 15060085, 9827430, 12651823

403. Thioesterification of Dodecanedioyl Coenzyme A for Release into Cytosol (C12DCACOT)
   H2O + Dodecanedioyl Coenzyme A -> CoA + H+ + Dodecanedioic Acid  (peroxisome)
   Genes: ACOT8
   Evidence: PMID 15007068, 18538142

404. Transport of Dodecanedioic Acid by Diffusion (C12DCTD)
   Dodecanedioic Acid [peroxisome] <-> Dodecanedioic Acid [cytosol]

405. Activation of Dodecanedioic Acid (C12DCACT)
   ATP + CoA + Dodecanedioic Acid -> AMP + PPi + Dodecanedioyl Coenzyme A  (cytosol)

406. Fatty Acid Beta Oxidation (C12Dc->C10Dc), Peroxisomal (FAOXC12DCC10DCx)
   CoA + H2O + NAD+ + O2 + Dodecanedioyl Coenzyme A -> acetyl-CoA + H+ + H2O2 + NADH + Sebacoyl Coenzyme A  (peroxisome)
   Genes: HSD17B4 and ACAA1 and EHHADH and ACOX1
   Evidence: PMID 15060085, 9827430

407. Fatty Acid Beta Oxidation (C10Dc->C8Dc) (FAOXC10DCC8DCx)
   CoA + H2O + NAD+ + O2 + Sebacoyl Coenzyme A -> acetyl-CoA + H+ + H2O2 + NADH + Suberyl Coenzyme A  (peroxisome)
   Genes: HSD17B4 and ACAA1 and EHHADH and ACOX1
   Evidence: PMID 15060085, 9827430

408. Fatty Acid Beta Oxidation (C8Dc->C6Dc), Peroxisomal (FAOXC8DCC6DCx)
   CoA + H2O + NAD+ + O2 + Suberyl Coenzyme A -> acetyl-CoA + H+ + H2O2 + NADH + Adipoyl Coenzyme A  (peroxisome)
   Genes: HSD17B4 and ACAA1 and EHHADH and ACOX1
   Evidence: PMID 15060085, 9827430

409. Production of Adipoyl Carnitine (ADPCOACROT)
   L-carnitine + Adipoyl Coenzyme A <-> CoA + Adipoyl Carnitine  (peroxisome)
   Genes: CROT
   Evidence: PMID 15060085, 20560540

410. Thioesterification of Adipoyl Coenzyme A for Release into Cytosol (ADPCOAPTE)
   H2O + Adipoyl Coenzyme A -> CoA + H+ + Adipic Acid  (peroxisome)
   Genes: ACOT8
   Evidence: PMID 15007068, 18538142

411. Transport into Cytosol (Diffusion) (ADPACtx)
   Adipic Acid [peroxisome] <-> Adipic Acid [cytosol]

412. Activation of Adipic Acid for Formation of Adipoyl Carnitine (ADPACDAc)
   ATP + CoA + Adipic Acid -> AMP + PPi + Adipoyl Coenzyme A  (cytosol)

413. Fatty Acid Beta Oxidation (C6Dc->C4Dc), Peroxisomal (FAOXC6DCC4DCx)
   CoA + H2O + NAD+ + O2 + Adipoyl Coenzyme A -> acetyl-CoA + H+ + H2O2 + NADH + succinyl-CoA  (peroxisome)
   Genes: HSD17B4 and ACAA1 and EHHADH and ACOX1
   Evidence: PMID 15060085, 9827430

414. Production of Succinyl Carnitine (SUCCCROT)
   L-carnitine + succinyl-CoA <-> CoA + Succinyl Carnitine  (peroxisome)
   Genes: CROT
   Evidence: PMID 15060085, 20560540

415. Thioesterification of Succinyl Coenzyme A for Release into Cytosol (SUCCOAPET), EC 3.1.2.3
   H2O + succinyl-CoA -> CoA + H+ + succinate  (peroxisome)
   Genes: LOC512541 or ENSBTAG00000010270 or ACOT8
   Evidence: PMID 15007068, 18538142

416. Formation of 3-Hydroxy-Adipoyl Coa (3HADICOAx), EC 1.3.3.6, 4.2.1.17
   H2O + O2 + Adipoyl Coenzyme A -> H2O2 + 3-Hydroxy-Adipoyl Coenzyme A  (peroxisome)
   Genes: (EHHADH and ACOX1) or (ECH1 and ACOX1)
   Evidence: PMID 2739576

417. Formation of 3-Hydroxy-Adipate (3HADPACx)
   H2O + 3-Hydroxy-Adipoyl Coenzyme A -> CoA + H+ + 3-Hydroxy-Adipate  (peroxisome)
   Evidence: PMID 2739576

418. Thioesterification of Suberyl Coenzyme A for Release into Cytosol (SBCOAACOTx)
   H2O + Suberyl Coenzyme A -> CoA + H+ + Suberic Acid  (peroxisome)
   Genes: ACOT8
   Evidence: PMID 15007068, 18538142

419. Transport of Suberic Acid into Cytosol (Diffusion) (SUBEACtx)
   Suberic Acid [peroxisome] <-> Suberic Acid [cytosol]

420. Activation of Suberic Acid for Formation of Suberyl Carnitine (SUBERICACT)
   ATP + CoA + Suberic Acid -> AMP + PPi + Suberyl Coenzyme A  (cytosol)

421. Production of Suberyl Carnitine (SUBERCROT)
   L-carnitine + Suberyl Coenzyme A <-> CoA + Suberyl Carnitine  (peroxisome)
   Genes: CROT
   Evidence: PMID 15060085, 20560540

422. Formation of 3-Hydoxy-Suberyl Coa (3OHSUBCOAx), EC 1.3.3.6, 4.2.1.17
   H2O + O2 + Suberyl Coenzyme A -> H2O2 + 3-Hydoxy-Suberyl Coenzyme A  (peroxisome)
   Genes: (EHHADH and ACOX1) or (ECH1 and ACOX1)

423. Formation of 3-Hydoxy-Suberic Acid (3OHSUBACx)
   H2O + 3-Hydoxy-Suberyl Coenzyme A -> CoA + H+ + 3-Hydoxy-Suberic Acid  (peroxisome)

424. Production of Sebacoyl Carnitine (SEBCOACROT)
   L-carnitine + Sebacoyl Coenzyme A <-> CoA + Sebacoyl Carnitine  (peroxisome)
   Genes: CROT
   Evidence: PMID 15060085, 20560540

425. Thioesterification of Sebacoylcoa for Release into Cytosol (SEBCOAPET)
   H2O + Sebacoyl Coenzyme A -> CoA + H+ + Sebacicacid  (peroxisome)
   Genes: ACOT8
   Evidence: PMID 15007068, 18538142

426. Formation of 3-Hydroxy-Sebacoyl Coa (3OHSEBCOAx), EC 1.3.3.6, 4.2.1.17
   H2O + O2 + Sebacoyl Coenzyme A -> H2O2 + 3-Hydroxy-Sebacoyl Coenzyme A  (peroxisome)
   Genes: (EHHADH and ACOX1) or (ECH1 and ACOX1)
   Evidence: PMID 8295400, 14708889, 1444166

427. Formation of 3-Hydroxy-Sebacic Acid (3OHSEBACx)
   H2O + 3-Hydroxy-Sebacoyl Coenzyme A -> CoA + H+ + 3-Hydroxy-Sebacic Acid  (peroxisome)
   Evidence: PMID 8295400, 14708889, 1444166

428. Production of Dodecanedioyl Carnitine (FAOXC12DCx)
   L-carnitine + Dodecanedioyl Coenzyme A <-> CoA + Dodecanedioyl Carnitine  (peroxisome)
   Genes: CROT
   Evidence: PMID 15060085, 20560540

429. Fatty Acid Beta Oxidation (C17->C15), Mitochondrial (FAOXC17C15m)
   CoA + FAD + H2O + heptadecanoyl-CoA + NAD+ -> acetyl-CoA + FADH2 + H+ + NADH + pentadecanoyl-CoA  (mitochondria)
   Genes: ACADVL and HADHB and HADHA

430. Beta Oxidation of Long Chain Fatty Acid (Odd Chain) (FAOXC150m), EC 1.3.99.3
   6 CoA + 6 FAD + 6 H2O + 6 NAD+ + pentadecanoyl-CoA -> 6 acetyl-CoA + 6 FADH2 + 6 H+ + 6 NADH + propanoyl-CoA  (mitochondria)
   Genes: ACADS or ACADM
   Evidence: PMID 2565344

431. Fatty Acid Beta Oxidation (C15->C13), Mitochondrial (FAOXC15C13m)
   CoA + FAD + H2O + NAD+ + pentadecanoyl-CoA -> acetyl-CoA + FADH2 + H+ + NADH + Tridecanoyl Coenzyme A  (mitochondria)
   Genes: ACADVL and HADHB and HADHA

432. Fatty Acid Beta Oxidation (C13->C11), Mitochondrial (FAOXC13C11m)
   CoA + FAD + H2O + NAD+ + Tridecanoyl Coenzyme A -> acetyl-CoA + FADH2 + H+ + NADH + Undecanoyl Coenzyme A  (mitochondria)
   Genes: ACADVL and HADHB and HADHA

433. Fatty Acid Beta Oxidation (C11->C9), Mitochondrial (FAOXC11C9m)
   CoA + FAD + H2O + NAD+ + Undecanoyl Coenzyme A -> acetyl-CoA + FADH2 + H+ + NADH + Nonanoyl Coenzyme A  (mitochondria)
   Genes: (HADH or ENSBTAG00000039406) and ACAA2 and ENSBTAG00000017710 and ACADM

434. Fatty Acid Beta Oxidation (C9->C7), Mitochondrial (FAOXC9C7m)
   CoA + FAD + H2O + NAD+ + Nonanoyl Coenzyme A -> acetyl-CoA + FADH2 + H+ + NADH + Heptanoyl Coenzyme A  (mitochondria)
   Genes: (HADH or ENSBTAG00000039406) and ACAA2 and ENSBTAG00000017710 and ACADM

435. Fatty Acid Beta Oxidation (C7->C5), Mitochondrial (FAOXC7C5m)
   CoA + FAD + H2O + NAD+ + Heptanoyl Coenzyme A -> acetyl-CoA + FADH2 + H+ + NADH + Pentanoyl Coenzyme A  (mitochondria)
   Genes: (HADH or ENSBTAG00000039406) and ACAA2 and ENSBTAG00000017710 and ACADM

436. Fatty Acid Beta Oxidation (C5->C3), Mitochondrial (FAOXC5C3x)
   CoA + FAD + H2O + NAD+ + Pentanoyl Coenzyme A -> acetyl-CoA + FADH2 + H+ + NADH + propanoyl-CoA  (mitochondria)
   Genes: (HADH or ENSBTAG00000039406) and ACAA2 and ACADS and ENSBTAG00000017710

437. Fatty Acid Beta Oxidation (C22:5->C22:6), Mitochondrial (FAOXC225C226m)
   (4Z,7Z,10Z,13Z,16Z)-docosapentaenoyl-CoA + FAD -> FADH2 + 2,4,7,10,13,16-Docosahexenoyl Coenzyme A  (mitochondria)
   Genes: ACADVL

438. Fatty Acid Beta Oxidation (C22:6->C22:5), Mitochondrial (FAOXC226C225m)
   H+ + NADPH + 2,4,7,10,13,16-Docosahexenoyl Coenzyme A -> NADP+ + 3,7,10,13,16-Docosapentenoyl Coenzyme A  (mitochondria)
   Genes: DECR1
   Evidence: PMID 7818482

439. Isomerization (C22:5), Mitochondrial (FAOXC225m)
   3,7,10,13,16-Docosapentenoyl Coenzyme A -> 2,7,10,13,16-Docosapentenoyl Coenzyme A  (mitochondria)
   Genes: ECI1

440. Fatty Acid Beta Oxidation (C22:5->C20:4), Mitochondrial (FAOXC225C204m)
   CoA + H2O + NAD+ + 2,7,10,13,16-Docosapentenoyl Coenzyme A -> acetyl-CoA + H+ + NADH + 5,8,11,14-Eicosatetraenoyl Coenzyme A  (mitochondria)
   Genes: HADHB and HADHA
   Evidence: PMID 20195903, 20490924

441. Fatty Acid Beta Oxidation (C20:4->C18:4), Mitochondrial (FAOXC204C184m)
   CoA + FAD + H2O + NAD+ + 5,8,11,14-Eicosatetraenoyl Coenzyme A -> acetyl-CoA + FADH2 + H+ + NADH + 3,6,9,12-Octadecatetraenoyl Coenzyme A  (mitochondria)
   Genes: ACADVL and HADHB and HADHA
   Evidence: PMID 20195903, 20490924

442. Isomerization of (C18:4), Mitochondrial (FAOXC184m)
   3,6,9,12-Octadecatetraenoyl Coenzyme A -> 2,6,9,12-Octadecatetraenoyl Coenzyme A  (mitochondria)
   Genes: ECI1

443. Fatty Acid Beta Oxidation (C18:4->C16:3), Mitochondrial (FAOXC184C163m)
   CoA + H2O + NAD+ + 2,6,9,12-Octadecatetraenoyl Coenzyme A -> acetyl-CoA + H+ + NADH + 4,7,10-Hexadecatrienoyl Coenzyme A  (mitochondria)
   Genes: HADHB and HADHA
   Evidence: PMID 20195903, 20490924

444. Fatty Acid Beta Oxidation (C22:6->C22:7), Mitochondrial (FAOXC226C227m)
   (4Z,7Z,10Z,13Z,16Z,19Z)-docosahexaenoyl-CoA + FAD -> FADH2 + 2,4,7,10,13,16,19-Docosaheptenoyl Coenzyme A  (mitochondria)
   Genes: ACADVL

445. Fatty Acid Beta Oxidation (C22:7->C22:6), Mitochondrial (FAOXC227C226m)
   H+ + NADPH + 2,4,7,10,13,16,19-Docosaheptenoyl Coenzyme A -> NADP+ + 3,7,10,13,16,19-Docosahexenoyl Coenzyme A  (mitochondria)
   Genes: DECR1
   Evidence: PMID 7818482

446. Isomerization (C22:6), Mitochondrial (FAOXC226m)
   3,7,10,13,16,19-Docosahexenoyl Coenzyme A -> 2,7,10,13,16,19-Docosahexenoyl Coenzyme A  (mitochondria)
   Genes: ECI1

447. Fatty Acid Beta Oxidation (C22:6->C20:5), Mitochondrial (FAOXC226C205m)
   CoA + H2O + NAD+ + 2,7,10,13,16,19-Docosahexenoyl Coenzyme A -> acetyl-CoA + H+ + NADH + 5,8,11,14,17-Eicosapentenoyl Coenzyme A  (mitochondria)
   Genes: ACADVL and HADHB and HADHA
   Evidence: PMID 20195903, 20490924

448. Fatty Acid Beta Oxidation (C20:5->C18:5), Mitochondrial (FAOXC205C185m)
   CoA + FAD + H2O + NAD+ + 5,8,11,14,17-Eicosapentenoyl Coenzyme A -> acetyl-CoA + FADH2 + H+ + NADH + 3,6,9,12,15-Octadecapentenoyl Coenzyme A  (mitochondria)
   Genes: ACADVL and HADHB and HADHA
   Evidence: PMID 20195903, 20490924

449. Isomerization (C18:5), Mitochondrial (FAOXC185m)
   3,6,9,12,15-Octadecapentenoyl Coenzyme A -> 2,6,9,12,15-Octadecapentenoyl Coenzyme A  (mitochondria)
   Genes: ECI1

450. Fatty Acid Beta Oxidation (C18:5->C16:4), Mitochondrial (FAOXC185C164m)
   CoA + H2O + NAD+ + 2,6,9,12,15-Octadecapentenoyl Coenzyme A -> acetyl-CoA + H+ + NADH + 4,7,10,13-Hexadecatetraenoyl Coenzyme A  (mitochondria)
   Genes: ACADVL and HADHB and HADHA
   Evidence: PMID 20195903, 20490924

451. Hydrolysis of 5, 8, 11, 14, 17-Eicosapentenoylcoa to 5, 8, 11, 14, 17-Eicosapentenoic Acid (5EIPENCm), EC 3.1.2.2
   H2O + 5,8,11,14,17-Eicosapentenoyl Coenzyme A -> CoA + H+ + 5,8,11,14,17-Eicosapentenoic Acid  (mitochondria)
   Genes: ENSBTAG00000009788 or ACOT13 or ACOT8 or ACOT7 or ACOT2
   Evidence: PMID 11755680

452. Fatty Acid Beta Oxidation (C24:1->C22:1), Peroxisomal (FAOXC241C221x)
   (15Z)-tetracosenoyl-CoA + CoA + H2O + NAD+ + O2 -> acetyl-CoA + H+ + H2O2 + NADH + 13-Docosenoyl Coenzyme A  (peroxisome)
   Genes: HSD17B4 and ACAA1 and EHHADH and ACOX1
   Evidence: PMID 20626744

453. Fatty Acid Beta Oxidation (C22:1->C20:1), Peroxisomal (FAOXC221C201x)
   CoA + H2O + NAD+ + O2 + 13-Docosenoyl Coenzyme A -> acetyl-CoA + H+ + H2O2 + NADH + 11-Eicosenoyl Coenzyme A  (peroxisome)
   Genes: HSD17B4 and ACAA1 and EHHADH and ACOX1
   Evidence: PMID 20626744

454. Fatty Acid Beta Xoidation (C20:1->C18:1), Peroxisomal (FAOXC201C181x)
   CoA + H2O + NAD+ + O2 + 11-Eicosenoyl Coenzyme A -> acetyl-CoA + H+ + H2O2 + NADH + 9-Octadecenoyl Coenzyme A  (peroxisome)
   Genes: HSD17B4 and ACAA1 and EHHADH and ACOX1
   Evidence: PMID 20626744, 3821403

455. Fatty Acid Beta Xoidation (C18:1->C16:1), Peroxisomal (FAOXC181C161x)
   CoA + H2O + NAD+ + O2 + 9-Octadecenoyl Coenzyme A -> acetyl-CoA + H+ + H2O2 + NADH + 7-Hexadecenoyl Coenzyme A  (peroxisome)
   Genes: HSD17B4 and ACAA1 and EHHADH and ACOX1
   Evidence: PMID 10709653, 11296696, 11330072, 16766224, 3821403

456. Fatty Acid Beta Xoidation (C16:1->C14:1), Peroxisomal (FAOXC161C141x)
   CoA + H2O + NAD+ + O2 + 7-Hexadecenoyl Coenzyme A -> acetyl-CoA + H+ + H2O2 + NADH + 5-Tetradecenoyl Coenzyme A  (peroxisome)
   Genes: HSD17B4 and ACAA1 and EHHADH and ACOX1
   Evidence: PMID 10709653, 11296696, 11330072, 16766224

457. Fatty Acid Beta Xoidation (C14:1->C12:1), Peroxisomal (FAOXC141C121x)
   CoA + H2O + NAD+ + O2 + 5-Tetradecenoyl Coenzyme A -> (3Z)-dodecenoyl-CoA + acetyl-CoA + H+ + H2O2 + NADH  (peroxisome)
   Genes: HSD17B4 and ACAA1 and EHHADH and ACOX1
   Evidence: PMID 10709653, 11296696, 11330072, 16766224

458. Fatty Acid Beta Oxidation (C5->C5Oh), Mitochondrial (FAOXC5C5OHm)
   3-methylcrotonyl-CoA + H2O -> 3-Hydroxyisovaleryl Coenzyme A  (mitochondria)

459. Transport of 3-Hydroxyisovalerylcoa from Mitochondria into the Cytosol (HIVCACBP)
   3-Hydroxyisovaleryl Coenzyme A [mitochondria] <-> 3-Hydroxyisovaleryl Coenzyme A [cytosol]
   Genes: DBI
   Evidence: PMID 20511713, 11859412, 16908521, 8001684

460. Fatty Acid Beta Oxidation (C9Br->C7Br), Mitochondrial (FAOXC9BRC7BRm)
   CoA + FAD + H2O + NAD+ + 4,8-Dimethylnonanoyl Coenzyme A -> acetyl-CoA + FADH2 + H+ + NADH + 2,6-Dimethyl Heptanoyl Coenzyme A  (mitochondria)
   Evidence: PMID 9469587, 9714723, 11591435

461. Fatty Acid Beta Oxidation Trans (C18:2->C16:2), Mitochondrial (FAOXTC182TC162m)
   (6Z,9Z)-octadecadienoyl-CoA + CoA + FAD + H2O + NAD+ -> acetyl-CoA + FADH2 + H+ + NADH + Trans7,10-Hexadecadienoyl Coenzyme A  (mitochondria)
   Genes: ACADVL and HADHB and HADHA
   Evidence: PMID 20195903, 20490924

462. Fatty Acid Beta Oxidation (C16:2->C16:2Oh), Mitochondrial (FAOXC162C162OHm)
   FAD + H2O + Trans7,10-Hexadecadienoyl Coenzyme A -> FADH2 + 3-Hydroxy Trans7,10-Hexadecadienoyl Coenzyme A  (mitochondria)
   Genes: ACADVL and HADHA
   Evidence: PMID 21281499

463. Transport of 3-Hydroxy Trans7, 10-Hexadecadienoylcoa from Mitochondria into Cytosol (C162ACBP)
   3-Hydroxy Trans7,10-Hexadecadienoyl Coenzyme A [mitochondria] <-> 3-Hydroxy Trans7,10-Hexadecadienoyl Coenzyme A [cytosol]
   Genes: DBI
   Evidence: PMID 20511713, 11859412, 16908521, 8001684

464. Fatty Acid Beta Oxidation Trans (C16:2->C14:2), Mitochondrial (FAOXTC162TC142m)
   CoA + FAD + H2O + NAD+ + Trans7,10-Hexadecadienoyl Coenzyme A -> acetyl-CoA + FADH2 + H+ + NADH + Trans5,8Tetradecadienoyl Coenzyme A  (mitochondria)
   Genes: ACADVL and HADHB and HADHA
   Evidence: PMID 20195903, 20490924

465. Fatty Acid Beta Oxidation (C14:2->C14:2Oh), Mitochondrial (FAOXC142C142OHm)
   FAD + H2O + Trans5,8Tetradecadienoyl Coenzyme A -> FADH2 + 3-Hydroxy Trans5,8Tetradecadienoyl Coenzyme A  (mitochondria)
   Genes: ACADVL and HADHA
   Evidence: PMID 21281499

466. Transport of 3-Hydroxytetradeca Dienoyl Coenzyme A from Mitochondria into Cytosol (C142ACBP)
   3-Hydroxy Trans5,8Tetradecadienoyl Coenzyme A [mitochondria] <-> 3-Hydroxy Trans5,8Tetradecadienoyl Coenzyme A [cytosol]
   Genes: DBI
   Evidence: PMID 20511713, 11859412, 16908521, 8001684

467. Fatty Acid Beta Oxidation Trans (C14:2->C12:2), Mitochondrial (FAOXTC142TC122m)
   CoA + FAD + H2O + NAD+ + Trans5,8Tetradecadienoyl Coenzyme A -> acetyl-CoA + FADH2 + H+ + NADH + Trans3,6Dodecadienoyl Coenzyme A  (mitochondria)
   Genes: ACADVL and HADHB and HADHA
   Evidence: PMID 20195903, 20490924

468. Isomerization Trans (C12:2), Mitochondrial (FAOXTC122m)
   Trans3,6Dodecadienoyl Coenzyme A -> Trans2,6Dodecadienoyl Coenzyme A  (mitochondria)
   Genes: ECI1

469. Fatty Acid Beta Oxidation Trans (C12:2->C10:1), Mitochondrial (FAOXTC122TC101m)
   CoA + H2O + NAD+ + Trans2,6Dodecadienoyl Coenzyme A -> acetyl-CoA + H+ + NADH + Trans4Decenoyl Coenzyme A  (mitochondria)
   Genes: (HADH or ENSBTAG00000039406) and ACAA2 and ENSBTAG00000017710
   Evidence: PMID 20195903, 20490924

470. Fatty Acid Beta Oxidation Trans (C10:1->C10:2), Mitochondrial (FAOXTC101TC102m)
   FAD + Trans4Decenoyl Coenzyme A -> FADH2 + Cis2Trans4Decadienoyl Coenzyme A  (mitochondria)
   Genes: ACADM
   Evidence: PMID 15337167

471. Fatty Acid Beta Oxidation Trans (C10:2->C10:1), Mitochondrial (FAOXTC102C101m)
   H+ + NADPH + Cis2Trans4Decadienoyl Coenzyme A -> NADP+ + trans-3-decenoyl-CoA  (mitochondria)
   Genes: DECR1
   Evidence: PMID 7818482

472. Hydrolysis of Trans7, 10-Hexadecadienoylcoa to 7Z, 10Z-Hexadecadienoic Acid (THEXDDm), EC 3.1.2.2
   H2O + Trans7,10-Hexadecadienoyl Coenzyme A -> CoA + H+ + 7Z,10Z-Hexadecadienoic Acid  (mitochondria)
   Genes: ENSBTAG00000009788 or ACOT13 or ACOT8 or ACOT7 or ACOT2
   Evidence: PMID 11755680

473. Transport of Glutaryl Coenzyme A from Mitochondria into Cytosol (GLUTCOAACBP)
   glutaryl-CoA [mitochondria] <-> glutaryl-CoA [cytosol]
   Genes: DBI
   Evidence: PMID 20511713, 11859412, 16908521, 8001684

474. Transport of Isovaleryl Coenzyme A from Mitochondria into Cytosol (IVCOAACBP)
   isovaleryl-CoA [mitochondria] -> isovaleryl-CoA [cytosol]
   Genes: DBI
   Evidence: PMID 20511713, 11859412, 16908521, 8001684

475. Uptake of Vaccenic Acid (OCT11EFATP)
   ATP [cytosol] + cis-vaccenic acid [extracellular] + CoA [cytosol] -> AMP [cytosol] + PPi [cytosol] + 11-Octadecenoyl Coenzyme A [cytosol]
   Genes: SLC27A2 or SLC27A6 or SLC27A5 or SLC27A4 or SLC27A1 or SLC27A3
   Evidence: PMID 16868315, 17901542, 17495600

476. Activation of Succinate (SUCCACT)
   ATP + CoA + succinate -> AMP + PPi + succinyl-CoA  (cytosol)

477. Transport of Myristoyl Carnitine into Extra Cellular Space (TDCRNe)
   tetradecenoylcarnitine(5) [cytosol] -> tetradecenoylcarnitine(5) [extracellular]

478. Acylcoa Hydrolase, Cis, Cis-11, 14-Eicosadienoyl Coenzyme A (CE4843HYDc), EC 3.1.2.2
   (11Z,14Z)-eicosadienoyl-CoA + H2O -> CoA + H+ + Cis,Cis-11,14-Eicosadienoic Acid  (cytosol)

479. Acylcoa Hydrolase, Cytosolic (HXCOAc), EC 3.1.2.2
   H2O + hexanoyl-CoA <-> CoA + H+ + Hexanoate (N-C6:0)  (cytosol)

480. Hydrolysis of Tetradecadienoyl Coenzyme A to Cis-5, 8-Tetradecadienoic Acid (TETDECA511ACc), EC 3.1.2.2
   H2O + Tetradecadienoyl Coenzyme A -> CoA + H+ + Cia-5,8, Tetradecadienoic Acid  (cytosol)

481. Hydrolysis of Fatty Acyl Coenzyme A (14:1) (TTDCEAc)
   H2O + Tetradecenoyl Coenzyme A (N-C14:1) -> (9E)-tetradecenoic acid + CoA + H+  (cytosol)
   Genes: ENSBTAG00000009788 or ACOT2

482. Formation of Hexanoic Acid (CAPROICc)
   H2O + hexanoyl-CoA -> CoA + H+ + hexanoic acid  (cytosol)
   Evidence: PMID 8371066

483. Formation of 5-Hydroxy-Hexanoate (5OHHEXAc)
   H+ + hexanoic acid + NADPH + O2 -> H2O + NADP+ + 5-Hydroxyhexanoic Acid  (cytosol)
   Evidence: PMID 8371066

484. Formation of 7-Hydroxy-Octanoate (7OHOCTAc)
   H+ + NADPH + O2 + octanoic acid -> H2O + NADP+ + 7-Hydroxy-Octanoate  (cytosol)
   Evidence: PMID 8799296, 2094705

485. Formation of Ethylmalonyl Coa (ETHMALCOAc)
   butyryl-CoA + CO2 -> H+ + Ethylmalonyl Coenzyme A  (cytosol)
   Evidence: PMID 500826, 8283379, 22133302, 8725270

486. Formation of Ethylmalonic Acid (ETHMALACc)
   H2O + Ethylmalonyl Coenzyme A -> CoA + H+ + Ethylmalonic Acid  (cytosol)
   Evidence: PMID 500826, 8283379, 22133302, 8725270

487. Formation of Methyl-Succinyl Coa (METHSUCCOAc), EC 1.1.1.27
   Ethylmalonyl Coenzyme A -> Methyl-Succinyl Coenzyme A  (cytosol)
   Evidence: PMID 8799296, 2094705

488. Formation of Methyl-Succinate (METHSUCC)
   H2O + Methyl-Succinyl Coenzyme A -> CoA + H+ + Methyl-Succinate  (cytosol)
   Evidence: PMID 8799296, 2094705

489. Dehydrogenation of Heptadecanoyl Coa (HPDECECOAm), EC 1.3.8.8
   FAD + heptadecanoyl-CoA -> FADH2 + Trans-Delta-2-Heptadecanoyl Coenzyme A  (mitochondria)
   Genes: ACADL

490. Hydrolysis of Heptadecenoyl Coa (HPDECEm), EC 3.1.2.2
   H2O + Trans-Delta-2-Heptadecanoyl Coenzyme A -> CoA + H+ + Trans-Delta-2-Heptadecanoic Acid  (mitochondria)
   Genes: ENSBTAG00000009788 or ACOT13 or ACOT8 or ACOT7 or ACOT2
   Evidence: PMID 11755680

491. Hydrolysis of Trans, Cis, Cis-2, 11, 14-Eicosatrienoyl Coenzyme A to Trans, Cis, Cis-2, 11, 14-Eicosatrienoic Acid (EIC21114TRc), EC 3.1.2.2
   H2O + trans,cis,cis-2,11,14-eicosatrienoyl-CoA -> CoA + H+ + Trans,Cis,Cis-2,11,14-Eicosatrienoic Acid  (cytosol)
   Genes: ENSBTAG00000009788 or ACOT13 or ACOT7 or ACOT11 or ACOT2
   Evidence: PMID 11755680

492. Electron Transfer Flavoprotein (ETF)
   FADH2 + Electron Transfer Flavoprotein Oxidized -> FAD + Electron Transfer Flavoprotein Reduced  (mitochondria)
   Genes: ETFA
   Evidence: PMID 3170610, 7601336

493. Electron Transfer Flavoprotein-Ubiquinone Oxidoreductase (ETFQO), EC 1.5.5.1
   ubiquinone + Electron Transfer Flavoprotein Reduced -> ubiquinol + Electron Transfer Flavoprotein Oxidized  (mitochondria)
   Genes: ETFDH
   Evidence: PMID 10444348, 12049629

494. Peroxisomal Acyl Coenzyme A Thioesterase (PTE4x)
   H2O + phytanoyl-CoA -> CoA + H+ + Phytanate  (peroxisome)
   Genes: ENSBTAG00000009788 or ACOT2
   Evidence: PMID 10944470

495. Fatty Acid Activation (C16Br), Peroxisomal (FAOXC16BRx)
   ATP + CoA + Phytanate -> AMP + phytanoyl-CoA + PPi  (peroxisome)
   Genes: SLC27A2
   Evidence: PMID 11591435

Boundary reactions, extracellular, both ways: Cis,Cis-11,14-Eicosadienoic Acid.